Glutathione metabolism in unclassified Blautia (metagenomic species pangenome msp_1041)
Subsystem of Gut microbiome atlas model msp_1041, a genome-scale metabolic model of unclassified Blautia (metagenomic species pangenome msp_1041). It holds 6 reactions.
The model file names no subsystems; reactions are grouped by the subsystem or pathway that their identifiers have in BiGG, VMH, KEGG or MetaCyc, so a group may be only a fragment of its pathway.

1. Isocitrate:NADP+ oxidoreductase (decarboxylating) (rxn00198), EC 1.1.1.42
   NADP + Isocitrate → NADPH + CO2 + 2-Oxoglutarate  (cytosol)

2. glutathione hydralase (periplasmic) (rxn00350), EC 2.3.2.2, 3.4.11.4
   H2O + GSH ⇌ L-Glutamate + Cys-Gly  (cytosol)

3. membrane alanyl aminopeptidase (rxn00650), EC 3.4.11.2, 3.4.11.1, 3.4.11.23, 3.4.13.3
   H2O + Cys-Gly ⇌ Glycine + L-Cysteine  (cytosol)

4. S-adenosylmethioninamine:cadaverine 3-aminopropyltransferase (rxn12049), EC 2.5.1.16
   S-Adenosylmethioninamine + Cadaverine → H+ + 5-Methylthioadenosine + Aminopropylcadaverine  (cytosol)

5. 2'-deoxyribonucleoside-diphosphate:tryparedoxin-disulfide (rxn12053), EC 1.17.4.1
   H2O + 2'-Deoxyribonucleoside diphosphate + Tryparedoxin disulfide → 2 H+ + Ribonucleoside diphosphate + Tryparedoxin  (cytosol)

6. 2'-deoxyribonucleoside-diphosphate:trypanothione-disulfide (rxn12054), EC 1.17.4.1
   TSH + Ribonucleoside diphosphate → H2O + TSST + 2'-Deoxyribonucleoside diphosphate  (cytosol)